Organism: Nostoc minutum NIES-26. Proteins placed by automatic annotation (unreviewed entries).

Sub-pathway: AMP from ADP
Step 1 of 1: adenylate kinase (EC 2.7.4.3). Genes: adk (A6770_22905, A0A367QY51), adk (A6770_13255, A0A367RRI9)
  AMP + ATP = 2 ADP [RHEA:12973]

Sub-pathway: AMP from adenine
Step 1 of 1: adenine phosphoribosyltransferase (EC 2.4.2.7). Genes: apt (A6770_03755, A0A367QM07)
  AMP + diphosphate = 5-phospho-alpha-D-ribose 1-diphosphate + adenine [RHEA:16609]

Pathway: AMP biosynthesis via salvage pathway (purine metabolism) in Nostoc minutum NIES-26.
